IMP biosynthesis via de novo pathway in Kluyvera georgiana ATCC 51603

Class: Purine metabolism. Proteins placed by automatic annotation (unreviewed entries).

Sub-pathway: IMP from 5-formamido-1-(5-phospho-D-ribosyl)imidazole-4-carboxamide
Step 1 of 1: IMP cyclohydrolase (EC 3.5.4.10); phosphoribosylaminoimidazolecarboxamide formyltransferase (EC 2.1.2.3). Genes: purH (M989_02950, A0A1B7JTN9)
  IMP + H2O = 5-formamido-1-(5-phospho-D-ribosyl)imidazole-4-carboxamide [RHEA:18445]
  (6R)-10-formyltetrahydrofolate + 5-amino-1-(5-phospho-beta-D-ribosyl)imidazole-4-carboxamide = 5-formamido-1-(5-phospho-D-ribosyl)imidazole-4-carboxamide + (6S)-5,6,7,8-tetrahydrofolate [RHEA:22192]

Sub-pathway: N(1)-(5-phospho-D-ribosyl)glycinamide from 5-phospho-alpha-D-ribose 1-diphosphate
Step 1 of 2: amidophosphoribosyltransferase (EC 2.4.2.14). Genes: purF (M989_01466, A0A1B7K3N4)
  5-phospho-beta-D-ribosylamine + L-glutamate + diphosphate = 5-phospho-alpha-D-ribose 1-diphosphate + L-glutamine + H2O [RHEA:14905]
Step 2 of 2: phosphoribosylamine--glycine ligase (EC 6.3.4.13). Genes: purD (M989_02949, A0A1B7JTL9)
  5-phospho-beta-D-ribosylamine + glycine + ATP = N(1)-(5-phospho-beta-D-ribosyl)glycinamide + ADP + phosphate + H(+) [RHEA:17453]

Sub-pathway: N(2)-formyl-N(1)-(5-phospho-D-ribosyl)glycinamide from N(1)-(5-phospho-D-ribosyl)glycinamide (10-formyl THF route)
Step 1 of 1: phosphoribosylglycinamide formyltransferase 1 (EC 2.1.2.2). Genes: purN (M989_01348, A0A1B7K4W5)
  N(1)-(5-phospho-beta-D-ribosyl)glycinamide + (6R)-10-formyltetrahydrofolate = N(2)-formyl-N(1)-(5-phospho-beta-D-ribosyl)glycinamide + (6S)-5,6,7,8-tetrahydrofolate + H(+) [RHEA:15053]

Sub-pathway: N(2)-formyl-N(1)-(5-phospho-D-ribosyl)glycinamide from N(1)-(5-phospho-D-ribosyl)glycinamide (formate route)
Step 1 of 1: phosphoribosylglycinamide formyltransferase 2 (EC 6.3.1.21). Genes: purT (M989_01920, A0A1B7K0Z7)
  N(1)-(5-phospho-beta-D-ribosyl)glycinamide + formate + ATP = N(2)-formyl-N(1)-(5-phospho-beta-D-ribosyl)glycinamide + ADP + phosphate + H(+) [RHEA:24829]

Sub-pathway: 5-amino-1-(5-phospho-D-ribosyl)imidazole from N(2)-formyl-N(1)-(5-phospho-D-ribosyl)glycinamide
Step 1 of 2: phosphoribosylformylglycinamidine synthase (EC 6.3.5.3). Genes: purL (M989_01271, A0A1B7K4N1)
  N(2)-formyl-N(1)-(5-phospho-beta-D-ribosyl)glycinamide + L-glutamine + ATP + H2O = 2-formamido-N(1)-(5-O-phospho-beta-D-ribosyl)acetamidine + L-glutamate + ADP + phosphate + H(+) [RHEA:17129]
Step 2 of 2: phosphoribosylformylglycinamidine cyclo-ligase (EC 6.3.3.1). Genes: purM (M989_01349, A0A1B7K4U2)
  2-formamido-N(1)-(5-O-phospho-beta-D-ribosyl)acetamidine + ATP = 5-amino-1-(5-phospho-beta-D-ribosyl)imidazole + ADP + phosphate + H(+) [RHEA:23032]

Sub-pathway: 5-amino-1-(5-phospho-D-ribosyl)imidazole-4-carboxylate from 5-amino-1-(5-phospho-D-ribosyl)imidazole (N5-CAIR route)
Step 1 of 2: 5-(carboxyamino)imidazole ribonucleotide synthase (EC 6.3.4.18). Genes: purK (M989_03911, A0A1B7JIA1)
  5-amino-1-(5-phospho-beta-D-ribosyl)imidazole + hydrogencarbonate + ATP = 5-carboxyamino-1-(5-phospho-D-ribosyl)imidazole + ADP + phosphate + 2 H(+) [RHEA:19317]
Step 2 of 2: 5-(carboxyamino)imidazole ribonucleotide mutase (EC 5.4.99.18). Genes: purE (M989_03912, A0A1B7JI98)
  5-carboxyamino-1-(5-phospho-D-ribosyl)imidazole + H(+) = 5-amino-1-(5-phospho-D-ribosyl)imidazole-4-carboxylate [RHEA:13193]

Sub-pathway: 5-amino-1-(5-phospho-D-ribosyl)imidazole-4-carboxamide from 5-amino-1-(5-phospho-D-ribosyl)imidazole-4-carboxylate
Step 1 of 2: phosphoribosylaminoimidazolesuccinocarboxamide synthase (EC 6.3.2.6). Genes: purC (M989_01366, A0A1B7K587)
  5-amino-1-(5-phospho-D-ribosyl)imidazole-4-carboxylate + L-aspartate + ATP = (2S)-2-[5-amino-1-(5-phospho-beta-D-ribosyl)imidazole-4-carboxamido]succinate + ADP + phosphate + 2 H(+) [RHEA:22628]
Step 2 of 2: adenylosuccinate lyase (EC 4.3.2.2). Genes: M989_02812 (A0A1B7JVK5)
  (2S)-2-[5-amino-1-(5-phospho-beta-D-ribosyl)imidazole-4-carboxamido]succinate = 5-amino-1-(5-phospho-beta-D-ribosyl)imidazole-4-carboxamide + fumarate [RHEA:23920]
  N(6)-(1,2-dicarboxyethyl)-AMP = fumarate + AMP [RHEA:16853]

Sub-pathway: formate from 10-formyl-5,6,7,8-tetrahydrofolate
Step 1 of 1: formyltetrahydrofolate deformylase (EC 3.5.1.10). Genes: purU (M989_02073, A0A1B7K051)
  (6R)-10-formyltetrahydrofolate + H2O = (6S)-5,6,7,8-tetrahydrofolate + formate + H(+) [RHEA:19833]
